Pentose and glucuronate interconversions in Bacteroides sp D2
Subsystem of AGORA2 Bacteroides sp D2, a genome-scale metabolic model of Bacteroides sp D2, version 2.01. It holds 14 reactions and 18 genes.

- D-ribulose 5-phosphate(2-) <-> D-Arabinose 5-phosphate in the cytosol. arabinose-5-phosphate isomerase (EC 5.3.1.13), encoded by 556259.3.peg.3030.
- D-Altronate -> 2-Dehydro-3-deoxy-D-gluconate + Water in the cytosol. altronate hydrolase (EC 4.2.1.7), encoded by 556259.3.peg.5022.
- 2-Dehydro-3-deoxy-D-gluconate + ATP -> 2-Dehydro-3-deoxy-D-gluconate 6-phosphate + ADP + proton in the cytosol. 2-dehydro-3-deoxygluconokinase (EC 2.7.1.178, 2.7.1.45), encoded by 556259.3.peg.5024.
- L-arabinose <-> L-Ribulose in the cytosol. L-arabinose isomerase (EC 5.3.1.4), encoded by 556259.3.peg.509.
- D-glucuronate <-> D-Fructuronate in the cytosol. glucuronate isomerase (D-glucuronate) (EC 5.3.1.12), encoded by 556259.3.peg.4757.
- D-Mannonate + Nicotinamide adenine dinucleotide <-> D-Fructuronate + proton + Nicotinamide adenine dinucleotide - reduced in the cytosol. Mannonate oxidoreductase (EC 1.1.1.57), encoded by 556259.3.peg.3485 or 556259.3.peg.729.
- D-Galacturonate <-> D-Tagaturonate in the cytosol. glucuronate isomerase (D-galacturonate) (EC 5.3.1.12), encoded by 556259.3.peg.4757.
- D-Altronate + Nicotinamide adenine dinucleotide <-> proton + Nicotinamide adenine dinucleotide - reduced + D-Tagaturonate in the cytosol. tagaturonate reductase (EC 1.1.1.58), encoded by 556259.3.peg.5213.
- D-Mannonate -> 2-Dehydro-3-deoxy-D-gluconate + Water in the cytosol. D-mannonate hydrolyase (EC 4.2.1.8), encoded by 556259.3.peg.3486 or 556259.3.peg.730.
- L-Ribulose 5-phosphate <-> L-Xylulose 5-phosphate in the cytosol. L-ribulose-5-phosphate 3-epimerase (EC 5.1.3.22, 5.-.-.-), encoded by 556259.3.1535_38.peg.
- L-Ribulose 5-phosphate <-> D-xylulose 5-phosphate(2-) in the cytosol. L-ribulose-phosphate 4-epimerase (EC 5.1.3.4), encoded by 556259.3.peg.508.
- ATP + L-xylulose <-> ADP + proton + L-Xylulose 1-phosphate in the cytosol. Rhamnulokinase (EC 2.7.1.5), encoded by 556259.3.peg.2508.
- Water + 2 Nicotinamide adenine dinucleotide + UDPglucose <-> 3 proton + 2 Nicotinamide adenine dinucleotide - reduced + UDP-D-glucuronate in the cytosol. UDPglucoseNAD+ oxidoreductase (EC 1.1.1.22), encoded by (556259.3.peg.4347 and 556259.3.peg.4350) or 556259.3.peg.474 or 556259.3.peg.4761.
- aldehydo-D-xylose <-> D-xylulose in the cytosol. xylose isomerase (EC 5.3.1.5), encoded by 556259.3.peg.4735.